# Monobactam biosynthesis - Paracoccus saliphilus
KEGG pathway psap00261
Organism: Paracoccus saliphilus (Prokaryotes > Bacteria > Alphaproteobacteria > Paracoccus)
Derived from the reference map by orthology, which does not show that the pathway is active here.
Class: Metabolism > Biosynthesis of other secondary metabolites

[Reactions]
- L-Aspartate => 4-Phospho-L-aspartate. ATP + L-Aspartate <=> ADP + 4-Phospho-L-aspartate (R00480, EC 2.7.2.4). Catalysed by aspartate kinase: JHX88_01915, JHX88_04180.
- Sulfate => Adenylyl sulfate. ATP + Sulfate <=> Diphosphate + Adenylyl sulfate (R00529, EC 2.7.7.4). Catalysed by bifunctional enzyme CysN/CysC: cysN (JHX88_20630), cysN (JHX88_21805); sulfate adenylyltransferase subunit 2: cysD (JHX88_20635), cysD (JHX88_21810); sulfate adenylyltransferase: JHX88_22105.
- Pyruvate + L-Aspartate 4-semialdehyde => (2S,4S)-4-Hydroxy-2,3,4,5-tetrahydrodipicolinate. L-Aspartate 4-semialdehyde + Pyruvate <=> (2S,4S)-4-Hydroxy-2,3,4,5-tetrahydrodipicolinate + H2O (R10147, EC 4.3.3.7). Catalysed by 4-hydroxy-tetrahydrodipicolinate synthase: JHX88_02645, JHX88_05480, JHX88_10460, JHX88_14525, JHX88_20540.
- (2S,4S)-4-Hydroxy-2,3,4,5-tetrahydrodipicolinate => 2,3,4,5-Tetrahydrodipicolinate. 2,3,4,5-Tetrahydrodipicolinate + NAD+ + H2O <=> (2S,4S)-4-Hydroxy-2,3,4,5-tetrahydrodipicolinate + NADH + H+ (R04198, EC 1.17.1.8). Catalysed by 4-hydroxy-tetrahydrodipicolinate reductase: JHX88_01150.
- (2S,4S)-4-Hydroxy-2,3,4,5-tetrahydrodipicolinate => 2,3,4,5-Tetrahydrodipicolinate. 2,3,4,5-Tetrahydrodipicolinate + NADP+ + H2O <=> (2S,4S)-4-Hydroxy-2,3,4,5-tetrahydrodipicolinate + NADPH + H+ (R04199, EC 1.17.1.8). Catalysed by 4-hydroxy-tetrahydrodipicolinate reductase: JHX88_01150.

[Other genes on the map]
- JHX88_01195: aspartate-semialdehyde dehydrogenase [K00133; EC 1.2.1.11]
